NAD(+) biosynthesis in Spiroplasma cantharicola

Class: Cofactor biosynthesis. Proteins placed by automatic annotation (unreviewed entries).

Sub-pathway: nicotinate D-ribonucleotide from nicotinate
Step 1 of 1: nicotinate phosphoribosyltransferase (EC 6.3.4.21); nicotinate-nucleotide diphosphorylase (carboxylating) (EC 2.4.2.19). Genes: pncB (SCANT_v1c08750, A0A0M5KCP5)
  5-phospho-alpha-D-ribose 1-diphosphate + nicotinate + ATP + H2O = nicotinate beta-D-ribonucleotide + ADP + phosphate + diphosphate [RHEA:36163]
  nicotinate beta-D-ribonucleotide + CO2 + diphosphate = quinolinate + 5-phospho-alpha-D-ribose 1-diphosphate + 2 H(+) [RHEA:12733]

Sub-pathway: deamido-NAD(+) from nicotinate D-ribonucleotide
Step 1 of 1: nicotinate-nucleotide adenylyltransferase (EC 2.7.7.18); bis(5'-nucleosyl)-tetraphosphatase (symmetrical) (EC 3.6.1.41). Genes: nadD (SCANT_v1c07070, A0A0M5KCE0)
  nicotinate beta-D-ribonucleotide + ATP + H(+) = deamido-NAD(+) + diphosphate [RHEA:22860]
  P(1),P(4)-bis(5'-adenosyl) tetraphosphate + H2O = 2 ADP + 2 H(+) [RHEA:24252]

Sub-pathway: NAD(+) from deamido-NAD(+) (ammonia route)
Step 1 of 1: NAD(+) synthase (EC 6.3.1.5). Genes: nadE (SCANT_v1c03000, A0A0M4JRY2)
  deamido-NAD(+) + NH4(+) + ATP = AMP + diphosphate + NAD(+) + H(+) [RHEA:21188]
